Base excision repair - Bradyrhizobium sediminis
KEGG pathway bsei03410
Organism: Bradyrhizobium sediminis (Prokaryotes > Bacteria > Alphaproteobacteria > Bradyrhizobium)
Projected from a reference pathway through KEGG orthologs, so not all of it need apply to this organism.
Only part of this genome's gene assignments is listed here.
Class: Genetic Information Processing > Replication and repair

## Genes
- ligA (KMZ68_20895): DNA ligase (NAD+) [K01972; EC 6.5.1.2]
- polA (KMZ68_24455): DNA polymerase I [K02335; EC 2.7.7.7]
- KMZ68_07680: A/G-specific adenine glycosylase [K03575; EC 3.2.2.31]
- recJ (KMZ68_12840): single-stranded-DNA-specific exonuclease [K07462; EC 3.1.-.-]
- mutM (KMZ68_00315): formamidopyrimidine-DNA glycosylase [K10563; EC 3.2.2.23, 4.2.99.18]
- nth (KMZ68_00715): endonuclease III [K10773; EC 3.2.2.-, 4.2.99.18]
- KMZ68_15715: uracil-DNA glycosylase [K21929; EC 3.2.2.27]
